Pathway: Ubiquinone and other terpenoid-quinone biosynthesis - Pyrobaculum arsenaticum
KEGG pathway pas00130
Organism: Pyrobaculum arsenaticum (Prokaryotes > Archaea > Thermoproteota > Pyrobaculum)
Projected from a reference pathway through KEGG orthologs, so not all of it need apply to this organism.
Class: Metabolism > Metabolism of cofactors and vitamins

Menaquinone biosynthesis, modified futalosine pathway (module M00931, partly present):
Step 1: Chorismate => 3-[(1-Carboxyvinyl)oxy]benzoate. Reaction R10666. No gene is listed for this step.
Step 2: 3-[(1-Carboxyvinyl)oxy]benzoate => 6-Amino-6-deoxyfutalosine. S-Adenosyl-L-methionine + 3-[(1-Carboxyvinyl)oxy]benzoate + H2O <=> 6-Amino-6-deoxyfutalosine + L-Methionine + HCO3- (R10667, EC 2.5.1.120). Catalysed by aminodeoxyfutalosine synthase: Pars_0220.
Step 3: 6-Amino-6-deoxyfutalosine => Dehypoxanthine futalosine. Reaction R10668. No gene is listed for this step.
Step 4: Dehypoxanthine futalosine => Cyclic dehypoxanthine futalosine. Dehypoxanthine futalosine + S-Adenosyl-L-methionine <=> Cyclic dehypoxanthine futalosine + 5'-Deoxyadenosine + L-Methionine (R08588, EC 1.21.98.1). Catalysed by cyclic dehypoxanthinyl futalosine synthase: Pars_0217.
Step 5: Cyclic dehypoxanthine futalosine => 1,4-Dihydroxy-6-naphthoate. Cyclic dehypoxanthine futalosine <=> 1,4-Dihydroxy-6-naphthoate + Glycerone (R08589, EC 4.1.99.29). Catalysed by 5,8-dihydroxy-2-naphthoate synthase: Pars_0462.

Further reactions:
- 4-Hydroxybenzoate + all-trans-Polyprenyl diphosphate => 4-Hydroxy-3-polyprenylbenzoate. all-trans-Polyprenyl diphosphate + 4-Hydroxybenzoate <=> 4-Hydroxy-3-polyprenylbenzoate + Diphosphate (R05000, EC 2.5.1.39). Catalysed by 4-hydroxybenzoate polyprenyltransferase: Pars_1574.
- 2-Methoxy-6-all-trans-polyprenyl-1,4-benzoquinol => 5-Methoxy-2-methyl-3-(all-trans-polyprenyl)benzene-1,4-diol. S-Adenosyl-L-methionine + 2-Methoxy-6-all-trans-polyprenyl-1,4-benzoquinol <=> S-Adenosyl-L-homocysteine + 5-Methoxy-2-methyl-3-(all-trans-polyprenyl)benzene-1,4-diol (R09737, EC 2.1.1.201). Catalysed by demethylmenaquinone methyltransferase / 2-methoxy-6-polyprenyl-1,4-benzoquinol methylase: Pars_1549.
- Demethylmenaquinol => Menaquinol. Demethylmenaquinol + S-Adenosyl-L-methionine <=> Menaquinol + S-Adenosyl-L-homocysteine (R09736, EC 2.1.1.163). Catalysed by demethylmenaquinone methyltransferase / 2-methoxy-6-polyprenyl-1,4-benzoquinol methylase: Pars_1549.
- 4-Hydroxy-3-polyprenylbenzoate => 2-Polyprenylphenol. 2-Polyprenylphenol + CO2 <=> 4-Hydroxy-3-polyprenylbenzoate (R04985, EC 4.1.1.98). Catalysed by 4-hydroxy-3-polyprenylbenzoate decarboxylase: Pars_0705; flavin prenyltransferase: Pars_0614.
- 2-Polyprenyl-6-methoxy-1,4-benzoquinone + S-Adenosyl-L-methionine <=> 2-Polyprenyl-3-methyl-6-methoxy-1,4-benzoquinone + S-Adenosyl-L-homocysteine (R08774). Catalysed by demethylmenaquinone methyltransferase / 2-methoxy-6-polyprenyl-1,4-benzoquinol methylase: Pars_1549.
